Glycolysis in Thalassolituus oleivorans MIL-1

Class: Carbohydrate degradation. Proteins placed by automatic annotation (unreviewed entries).

Sub-pathway: D-glyceraldehyde 3-phosphate and glycerone phosphate from D-glucose
Step 2 of 4: glucose-6-phosphate isomerase (EC 5.3.1.9). Genes: pgi (TOL_3006, M5DVF7)
  alpha-D-glucose 6-phosphate = beta-D-fructose 6-phosphate [RHEA:11816]
Step 4 of 4: fructose-bisphosphate aldolase (EC 4.1.2.13). Genes: TOL_3268 (M5DWJ6)
  beta-D-fructose 1,6-bisphosphate = D-glyceraldehyde 3-phosphate + dihydroxyacetone phosphate [RHEA:14729]

Sub-pathway: D-glyceraldehyde 3-phosphate from glycerone phosphate
Step 1 of 1: triose-phosphate isomerase (EC 5.3.1.1). Genes: tpiA (TOL_2721, M5DV50)
  D-glyceraldehyde 3-phosphate = dihydroxyacetone phosphate [RHEA:18585]

Sub-pathway: pyruvate from D-glyceraldehyde 3-phosphate
Step 2 of 5: phosphoglycerate kinase (EC 2.7.2.3). Genes: pgk (TOL_3269, M5DVS6)
  (2R)-3-phosphoglycerate + ATP = (2R)-3-phospho-glyceroyl phosphate + ADP [RHEA:14801]
Step 3 of 5: phosphoglycerate mutase (2,3-diphosphoglycerate-dependent) (EC 5.4.2.11); phosphoglycerate mutase (2,3-diphosphoglycerate-independent) (EC 5.4.2.12). Genes: gpmI (TOL_2978, M5DUY9)
  (2R)-2-phosphoglycerate = (2R)-3-phosphoglycerate [RHEA:15901]
Step 4 of 5: phosphopyruvate hydratase (EC 4.2.1.11). Genes: eno (TOL_3076, M5DVN3)
  (2R)-2-phosphoglycerate = phosphoenolpyruvate + H2O [RHEA:10164]
